Reactions with no subsystem in Sharpea azabuensis DSM 18934
Subsystem of EMBL GEMs Sharpea azabuensis DSM 18934, a genome-scale metabolic model of Sharpea azabuensis DSM 18934. It holds 10 reactions and 9 genes.

1. Alcohol dehydrogenase (butanol) NADP depnedent (ALCD4y), EC 1.1.1, 1.1.1.-, 1.1.1.1
   Nicotinamide adenine dinucleotide phosphate + Butanol -> Butanal + H+ + Nicotinamide adenine dinucleotide phosphate - reduced  (cytosol)
   Genes: T529_RS0105255

2. Cysteine transaminase irreversible (CYSTAi), EC 2.6.1.3
   L-Glutamate + Mercaptopyruvate -> 2-Oxoglutarate + L-Cysteine  (cytosol)
   Genes: T529_RS0100780

3. Biomass reaction (Growth)
   0.000215957 10-Formyltetrahydrofolate + 0.497466 L-Alanine + 0.000215957 S-Adenosyl-L-methionine + 0.286451 L-Arginine + 0.233442 L-Asparagine + 0.233442 L-Aspartate + 52.4155 ATP + 0.00504062 Calcium + 0.00504062 Chloride + 0.000557809 Coenzyme A + 9.68419e-05 Co2+ + 0.129292 CTP + 0.000686609 Cu2+ + 0.0886878 L-Cysteine + 0.0253397 DATP + 0.0261638 DCTP + 0.0261638 DGTP + 0.0253397 DTTP + 0.000215957 Flavin adenine dinucleotide oxidized + 0.00650293 Fe2+ + 0.00756142 Fe3+ + 0.254849 L-Glutamine + 0.254849 L-Glutamate + 0.59329 Glycine + 0.208303 GTP + 47.0666 H2O + 0.0917461 L-Histidine + 0.281354 L-Isoleucine + 0.189029 Potassium + 0.436303 L-Leucine + 0.332324 L-Lysine + 0.148832 L-Methionine + 0.00840103 Magnesium + 0.000215957 5,10-Methylenetetrahydrofolate + 0.000669178 Mn2+ + 9.68419e-05 Menaquinol 8 + 0.00177318 Nicotinamide adenine dinucleotide + 0.000432883 Nicotinamide adenine dinucleotide phosphate + 0.179414 L-Phenylalanine + 0.214074 L-Proline + 0.000215957 Pyridoxal 5'-phosphate + 0.000215957 Riboflavin + 0.208977 L-Serine + 0.004201 Sulfate + 0.000215957 5,6,7,8-Tetrahydrofolate + 0.000215957 Thiamine diphosphate + 0.245675 L-Threonine + 0.0550478 L-Tryptophan + 0.133541 L-Tyrosine + 0.0968419 Undecaprenyl-diphospho-N-acetylmuramoyl-(N-acetylglucosamine)-L-ala-D-glu-meso-2,6-diaminopimeloyl-D-ala-D-ala + 0.139553 UTP + 0.409798 L-Valine + 0.000330231 Zinc -> 52.2462 ADP + 52.2462 H+ + 52.242 Phosphate + 0.749462 Diphosphate  (cytosol)

4. Glutathione peroxidase (GTHPe_1)
   Oxidized glutathione + 2 H2O <-> 2 Reduced glutathione + Hydrogen peroxide  (extracellular space)
   Genes: T529_RS0106145

5. IMP cyclohydrolase (ICH), EC 3.5.4.10
   5-Formamido-1-(5-phospho-D-ribosyl)imidazole-4-carboxamide -> H2O + IMP  (cytosol)
   Genes: T529_RS0103540

6. Acetohydroxy acid isomeroreductase (KARA1i), EC 1.1.1.86
   (S)-2-Acetolactate + H+ + Nicotinamide adenine dinucleotide phosphate - reduced -> (R)-2,3-Dihydroxy-3-methylbutanoate + Nicotinamide adenine dinucleotide phosphate  (cytosol)
   Genes: ilvC

7. Phosphoglycerate mutase (PGM_1), EC 5.4.2.12
   3-Phospho-D-glycerate <-> D-Glycerate 2-phosphate  (cytosol)
   Genes: gpmI

8. Succinyldiaminopimelate transaminase (SDPTAi), EC 2.6.1.17
   L-Glutamate + N-Succinyl-2-L-amino-6-oxoheptanedioate -> 2-Oxoglutarate + N-Succinyl-LL-2,6-diaminoheptanedioate  (cytosol)
   Genes: T529_RS0106535

9. Ferredoxin : nadp reductase (FRNDPR2r_1)
   H+ + Nicotinamide adenine dinucleotide - reduced + 2 Nicotinamide adenine dinucleotide phosphate + Ferredoxin (reduced form 4:2) -> Nicotinamide adenine dinucleotide + 2 Nicotinamide adenine dinucleotide phosphate - reduced + Ferredoxin (oxidized form 4:2)  (cytosol)
   Genes: gltA

10. Pyruvate synthase (POR_2)
   Coenzyme A + Pyruvate + Ferredoxin (oxidized form 4:2) <-> Acetyl-CoA + CO2 + H+ + Ferredoxin (reduced form 4:2)  (cytosol)
   Genes: nifJ